Naphthalene degradation - Shewanella yunxiaonensis
KEGG pathway syk00626
Organism: Shewanella yunxiaonensis (Prokaryotes > Bacteria > other Gammaproteobacteria > Shewanella)
Genes are placed on KEGG's reference pathway by orthology. The organism may not use every step.
Class: Metabolism > Xenobiotics biodegradation and metabolism

Reactions:
1-Hydroxymethylnaphthalene => 1-Naphthaldehyde. 1-Hydroxymethylnaphthalene + NAD+ <=> 1-Naphthaldehyde + NADH + H+ (R06917, EC 1.1.1.1). Catalysed by S-(hydroxymethyl)glutathione dehydrogenase / alcohol dehydrogenase: KDN34_07975; alcohol dehydrogenase: yiaY (KDN34_04155).
(2-Naphthyl)methanol => 2-Naphthaldehyde. (2-Naphthyl)methanol + NAD+ <=> 2-Naphthaldehyde + NADH + H+ (R06927, EC 1.1.1.1). Catalysed by S-(hydroxymethyl)glutathione dehydrogenase / alcohol dehydrogenase: KDN34_07975; alcohol dehydrogenase: yiaY.
